Pathway: Two-component system - Gloeomargarita lithophora
KEGG pathway glt02020
Organism: Gloeomargarita lithophora (Prokaryotes > Bacteria > Cyanobacteriota > Gloeomargarita)
The steps and any description are KEGG's general ones. This genome's genes are matched to them by orthology.
Class: Environmental Information Processing > Signal transduction

## Interactions and regulation (reference wiring, genes placed by orthology)
  Key: -> activation, -| inhibition, => induced expression, =| repressed expression, --- binding, -+- dissociation, ..> indirect effect, -/- lost interaction, ... state change.
  Orthophosphate is linked to phoR (relation type not given)
  phoR -> phoB (phosphorylation)
  Potassium cation -> kdpD
  Manganese is linked to manS (relation type not given)
  manS -> manR (phosphorylation)
  manR =| GlitD10_0247 [mntC]; GlitD10_0246 [mntA]; GlitD10_0245 [mntB]
  nblS -> nblR (phosphorylation)
  sasA -> rpaA (phosphorylation)
  pilJ-1/pilJ-2/pilJ-3 -> pilG-1/pilG-2; pilH-1 group (pilH-1, pilH-2, pilH-3, pilH-4, pilH-5) (phosphorylation)
  the complex of GlitD10_1714 [pixI] + pixJ + pixL -> pixG-1/pixG-2/pixG-3; pixH (phosphorylation)

## Genes
  phoR (GlitD10_1540): histidine kinase [K07636; EC 2.7.13.3]
  phoB (GlitD10_1539): response regulator receiver domain protein [K07657]
  pstS-1 (GlitD10_0596): ABC-type phosphate transport system, periplasmic component [K02040]
  pstS-2 (GlitD10_1019): phosphate binding protein [K02040]
  pstS-3 (GlitD10_1890): phosphate ABC transporter, periplasmic phosphate-binding protein [K02040]
  pstS-4 (GlitD10_2182): phosphate binding protein [K02040]
  pstS-5 (GlitD10_2338): phosphate-binding periplasmic protein [K02040]
  kdpD (GlitD10_2033): potassium-transporting ATPase D chain [K07646; EC 2.7.13.3]
  kdpA (GlitD10_2030): potassium-transporting ATPase subunit A [K01546]
  kdpB (GlitD10_2031): potassium-transporting ATPase subunit B [K01547; EC 7.2.2.6]
  kdpC (GlitD10_2032): potassium-transporting ATPase subunit C [K01548]
  GlitD10_1619: cytochrome oxidase assembly [K02259; EC 1.17.99.9]
  dnaA (GlitD10_1094): chromosomal replication initiation protein [K02313]
  GlitD10_2056: Cation efflux system protein [K11326]
  manS (GlitD10_0578): histidine kinase [K11520; EC 2.7.13.3]
  manR (GlitD10_2982): two component transcriptional regulator [K11521]
  GlitD10_0247: putative periplasmic iron-binding protein [K11601]
  GlitD10_0246: Manganese transport system ATP-binding protein mntA [K11603; EC 7.2.2.5]
  GlitD10_0245: Manganese transport system membrane protein mntB [K11602]
  nblS (GlitD10_1708): PAS/PAC sensor signal transduction histidine kinase [K07769; EC 2.7.13.3]
  nblR (GlitD10_1736): two-component response regulator two component transcriptional regulator [K11332]
  sasA (GlitD10_0687): adaptive-response sensory kinase [K08479; EC 2.7.13.3]
  rpaA (GlitD10_1788): winged helix family two component transcriptional regulator [K10697]
  rpaB (GlitD10_1128): two component transcriptional regulator, winged helix family [K11329]
  vanX (GlitD10_0201): D-alanyl-D-alanine dipeptidase [K08641; EC 3.4.13.22]
  GlitD10_1034: D-alanyl-D-alanine carboxypeptidase [K07260; EC 3.4.17.14]
  GlitD10_2703: peptidase M15B and M15C DD-carboxypeptidase VanY/endolysin [K07260; EC 3.4.17.14]
  maeA (GlitD10_0361): malic enzyme, NAD-binding [K00027; EC 1.1.1.38]
  glnB (GlitD10_0948): Nitrogen regulatory protein P-II (GlnB, GlnK) [K04751]
  glnA (GlitD10_2240): glutamine synthetase [K01915; EC 6.3.1.2]
  GlitD10_1667: secretion pathway protein [K02650]
  GlitD10_0011: CheW protein [K03408]
  GlitD10_0090: hypothetical protein [K03408]
  pilI (GlitD10_2235): Chemotaxis signal transduction protein [K03408]
  pilJ-1 (GlitD10_0089): methyl-accepting chemotaxis sensory transducer [K02660]
  pilJ-2 (GlitD10_0249): methyl-accepting chemotaxis sensory transducer [K02660]
  pilJ-3 (GlitD10_2234): methyl-accepting chemotaxis protein [K02660]
  pilG-1 (GlitD10_0092): two-component response regulator [K02657]
  pilG-2 (GlitD10_1054): two-component response regulator [K02657]
  pilH-1 (GlitD10_0091): response regulator receiver protein [K02658]
  pilH-2 (GlitD10_1055): response regulator receiver protein [K02658]
  pilH-3 (GlitD10_1770): CheY-like response regulator receiver protein [K02658]
  pilH-4 (GlitD10_1771): CheY-like response regulator receiver protein [K02658]
  pilH-5 (GlitD10_2236): CheY-like response regulator receiver protein [K02658]
  pixJ (GlitD10_1713): methyl-accepting chemotaxis protein [K11525]
  GlitD10_1714: Chemotaxis signal transduction protein [K11524]
  pixL (GlitD10_1043): CheA-like two-component hybrid sensor and regulator [K11526]
  pixG-1 (GlitD10_0239): putative PatA subfamily protein [K11522]
  pixG-2 (GlitD10_1875): response regulator receiver protein [K11522]
  pixG-3 (GlitD10_2960): response regulator receiver protein [K11522]
  pixH (GlitD10_2025): response regulator receiver protein [K11523]
  GlitD10_1501: cyclic nucleotide-binding domain protein [K10914]
  GlitD10_1894: Crp/FNR family transcriptional regulator [K10914]
  GlitD10_2165: Glutaminase [K01425; EC 3.5.1.2]
  cydA (GlitD10_2683): cytochrome oxidase d subunit I [K00425; EC 7.1.1.7]
  cydB (GlitD10_2682): Cytochrome bd ubiquinol oxidase, subunit II [K00426; EC 7.1.1.7]
  GlitD10_2328: putative Protein-tyrosine-phosphatase [K25307; EC 3.1.3.48]
  wecB (GlitD10_2272): UDP-N-acetylglucosamine 2-epimerase [K01791; EC 5.1.3.14]
